Glycolysis in Arthrobacter woluwensis

Class: Carbohydrate degradation. Proteins placed by automatic annotation (unreviewed entries).

Sub-pathway: D-glyceraldehyde 3-phosphate and glycerone phosphate from D-glucose
Step 2 of 4: glucose-6-phosphate isomerase (EC 5.3.1.9). Genes: pgi (SAMN04489745_2284, A0A1H4QGX3)
  alpha-D-glucose 6-phosphate = beta-D-fructose 6-phosphate [RHEA:11816]
Step 3 of 4: 6-phosphofructokinase (EC 2.7.1.11). Genes: pfkA (SAMN04489745_1175, A0A1H4LZ62)
  beta-D-fructose 6-phosphate + ATP = beta-D-fructose 1,6-bisphosphate + ADP + H(+) [RHEA:16109]
Step 4 of 4: fructose-bisphosphate aldolase (EC 4.1.2.13). Genes: SAMN04489745_3393 (A0A1H4W2G7)
  beta-D-fructose 1,6-bisphosphate = D-glyceraldehyde 3-phosphate + dihydroxyacetone phosphate [RHEA:14729]

Sub-pathway: D-glyceraldehyde 3-phosphate from glycerone phosphate
Step 1 of 1: triose-phosphate isomerase (EC 5.3.1.1). Genes: tpiA (SAMN04489745_2289, A0A1H4QHN0)
  D-glyceraldehyde 3-phosphate = dihydroxyacetone phosphate [RHEA:18585]

Sub-pathway: pyruvate from D-glyceraldehyde 3-phosphate
Step 2 of 5: phosphoglycerate kinase (EC 2.7.2.3). Genes: pgk (SAMN04489745_2290, A0A1H4QHL6)
  (2R)-3-phosphoglycerate + ATP = (2R)-3-phospho-glyceroyl phosphate + ADP [RHEA:14801]
Step 3 of 5: phosphoglycerate mutase (2,3-diphosphoglycerate-dependent) (EC 5.4.2.11); phosphoglycerate mutase (2,3-diphosphoglycerate-independent) (EC 5.4.2.12). Genes: gpmA (SAMN04489745_3219, A0A1H4VJ49)
  (2R)-2-phosphoglycerate = (2R)-3-phosphoglycerate [RHEA:15901]
Step 4 of 5: phosphopyruvate hydratase (EC 4.2.1.11). Genes: eno (SAMN04489745_2936, A0A1H4SQH6)
  (2R)-2-phosphoglycerate = phosphoenolpyruvate + H2O [RHEA:10164]
Step 5 of 5: pyruvate kinase (EC 2.7.1.40). Genes: SAMN04489745_2076 (A0A1H4PSQ2)
  pyruvate + ATP = phosphoenolpyruvate + ADP + H(+) [RHEA:18157]
